A KEGG organism pathway
Organism: Thermotoga neapolitana (Prokaryotes > Bacteria > Thermotogota > Thermotoga)
The steps and any description are KEGG's general ones. This genome's genes are matched to them by orthology.

[Reaction sequence 1]
1. Chorismate => Anthranilate. Chorismate + Ammonia <=> Anthranilate + Pyruvate + H2O (R00985, EC 4.1.3.27). Catalysed by anthranilate synthase component I: CTN_0547; anthranilate synthase/phosphoribosyltransferase: CTN_0548. Alternatively: Chorismate + L-Glutamine <=> Anthranilate + Pyruvate + L-Glutamate (R00986, EC 4.1.3.27). Catalysed by anthranilate synthase component I: CTN_0547; anthranilate synthase/phosphoribosyltransferase: CTN_0548.
2. Anthranilate <=> N-(5-Phospho-D-ribosyl)anthranilate. N-(5-Phospho-D-ribosyl)anthranilate + Diphosphate <=> Anthranilate + 5-Phospho-alpha-D-ribose 1-diphosphate (R01073, EC 2.4.2.18). Catalysed by anthranilate synthase/phosphoribosyltransferase: CTN_0548.
3. N-(5-Phospho-D-ribosyl)anthranilate <=> 1-(2-Carboxyphenylamino)-1-deoxy-D-ribulose 5-phosphate (R03509, EC 5.3.1.24). Catalysed by phosphoribosylanthranilate isomerase: CTN_0550.
4. 1-(2-Carboxyphenylamino)-1-deoxy-D-ribulose 5-phosphate <=> Indoleglycerol phosphate. 1-(2-Carboxyphenylamino)-1-deoxy-D-ribulose 5-phosphate <=> Indoleglycerol phosphate + CO2 + H2O (R03508, EC 4.1.1.48). Catalysed by indole-3-glycerol phosphate synthase: CTN_0549.
5. Indoleglycerol phosphate <=> L-Tryptophan. L-Serine + Indoleglycerol phosphate <=> L-Tryptophan + D-Glyceraldehyde 3-phosphate + H2O (R02722, EC 4.2.1.20). Catalysed by tryptophan synthase alpha chain: CTN_0553; tryptophan synthase beta chain: CTN_0551; tryptophan synthase beta chain: CTN_0131.

[Reaction sequence 2 (genes listed for only part of it)]
1. Phosphoenolpyruvate + D-Erythrose 4-phosphate => 2-Dehydro-3-deoxy-D-arabino-heptonate 7-phosphate. Phosphoenolpyruvate + D-Erythrose 4-phosphate + H2O <=> 2-Dehydro-3-deoxy-D-arabino-heptonate 7-phosphate + Orthophosphate (R01826, EC 2.5.1.54). Catalysed by 3-deoxy-7-phosphoheptulonate synthase: CTN_0328.
2. 2-Dehydro-3-deoxy-D-arabino-heptonate 7-phosphate => 3-Dehydroquinate. 2-Dehydro-3-deoxy-D-arabino-heptonate 7-phosphate <=> 3-Dehydroquinate + Orthophosphate (R03083, EC 4.2.3.4). Catalysed by shikimate kinase / 3-dehydroquinate synthase: CTN_0322.
3. 3-Dehydroquinate <=> 3-Dehydroshikimate. 3-Dehydroquinate <=> 3-Dehydroshikimate + H2O (R03084, EC 4.2.1.10). Catalysed by 3-dehydroquinate dehydratase II: CTN_0321.
4. 3-Dehydroshikimate <=> Shikimate. Reaction R02413. No gene is listed for this step.
5. Shikimate => Shikimate 3-phosphate. ATP + Shikimate <=> ADP + Shikimate 3-phosphate (R02412, EC 2.7.1.71). Catalysed by shikimate kinase / 3-dehydroquinate synthase: CTN_0322.
6. Shikimate 3-phosphate <=> 5-O-(1-Carboxyvinyl)-3-phosphoshikimate. Phosphoenolpyruvate + Shikimate 3-phosphate <=> Orthophosphate + 5-O-(1-Carboxyvinyl)-3-phosphoshikimate (R03460, EC 2.5.1.19). Catalysed by 3-phosphoshikimate 1-carboxyvinyltransferase: CTN_0326.
7. 5-O-(1-Carboxyvinyl)-3-phosphoshikimate => Chorismate. 5-O-(1-Carboxyvinyl)-3-phosphoshikimate <=> Chorismate + Orthophosphate (R01714, EC 4.2.3.5). Catalysed by chorismate synthase: CTN_0323.

[Reaction sequence 3]
1. Chorismate <=> Prephenate (R01715, EC 5.4.99.5). Catalysed by chorismate mutase / prephenate dehydratase: CTN_0533.
2. Prephenate <=> 3-(4-Hydroxyphenyl)pyruvate. Prephenate + NAD+ <=> 3-(4-Hydroxyphenyl)pyruvate + CO2 + NADH + H+ (R01728, EC 1.3.1.12). Catalysed by prephenate dehydrogenase: CTN_0327.
3. 3-(4-Hydroxyphenyl)pyruvate <=> L-Tyrosine. L-Tyrosine + 2-Oxoglutarate <=> 3-(4-Hydroxyphenyl)pyruvate + L-Glutamate (R00734, EC 2.6.1.1, 2.6.1.9). Catalysed by aspartate aminotransferase: CTN_1319, CTN_0885; histidinol-phosphate aminotransferase: CTN_1526.

[Further reactions]
* Prephenate => Phenylpyruvate. Prephenate <=> Phenylpyruvate + H2O + CO2 (R01373, EC 4.2.1.51). Catalysed by chorismate mutase / prephenate dehydratase: CTN_0533.
* Phenylpyruvate <=> L-Phenylalanine. L-Phenylalanine + 2-Oxoglutarate <=> Phenylpyruvate + L-Glutamate (R00694, EC 2.6.1.1, 2.6.1.9). Catalysed by aspartate aminotransferase: CTN_1319, CTN_0885; histidinol-phosphate aminotransferase: CTN_1526.
* L-Arogenate => L-Phenylalanine. L-Arogenate <=> L-Phenylalanine + H2O + CO2 (R00691, EC 4.2.1.51). Catalysed by chorismate mutase / prephenate dehydratase: CTN_0533.
* Indoleglycerol phosphate <=> Indole. Indoleglycerol phosphate <=> Indole + D-Glyceraldehyde 3-phosphate (R02340, EC 4.2.1.20). Catalysed by tryptophan synthase alpha chain: CTN_0553; tryptophan synthase beta chain: CTN_0551; tryptophan synthase beta chain: CTN_0131.
* Indole => L-Tryptophan. L-Serine + Indole <=> L-Tryptophan + H2O (R00674, EC 4.2.1.20). Catalysed by tryptophan synthase alpha chain: CTN_0553; tryptophan synthase beta chain: CTN_0551; tryptophan synthase beta chain: CTN_0131.

Name of this pathway: Phenylalanine, tyrosine and tryptophan biosynthesis - Thermotoga neapolitana
KEGG pathway tna00400
Class: Metabolism > Amino acid metabolism

[Modules complete in this genome]
* Tryptophan biosynthesis, chorismate => tryptophan (M00023)
